Pathway: DNA replication - Pseudooceanicola algae
KEGG pathway palw03030
Organism: Pseudooceanicola algae (Prokaryotes > Bacteria > Alphaproteobacteria > Pseudooceanicola)
The steps and any description are KEGG's general ones. This genome's genes are matched to them by orthology.
Class: Genetic Information Processing > Replication and repair

[Genes]
ligA (PSAL_007370): DNA ligase [K01972; EC 6.5.1.2]
dnaB (PSAL_005350): replicative DNA helicase [K02314; EC 5.6.2.3]
dnaG (PSAL_004080): DNA primase [K02316; EC 2.7.7.101]
polA (PSAL_029580): DNA polymerase I [K02335; EC 2.7.7.7]
dnaE1 (PSAL_018680): DNA polymerase III subunit alpha [K02337; EC 2.7.7.7]
dnaN (PSAL_025640): Beta sliding clamp [K02338; EC 2.7.7.7]
PSAL_007730: hypothetical protein [K02339; EC 2.7.7.7]
PSAL_028510: hypothetical protein [K02340; EC 2.7.7.7]
PSAL_034250: hypothetical protein [K02341; EC 2.7.7.7]
dnaQ (PSAL_027320): DNA polymerase III subunit epsilon [K02342; EC 2.7.7.7]
ruvB_2 (PSAL_023800): Holliday junction ATP-dependent DNA helicase RuvB [K02343; EC 2.7.7.7]
ssb (PSAL_007140): Single-stranded DNA-binding protein [K03111]
rnhA (PSAL_029760): ribonuclease HI [K03469; EC 3.1.26.4]
rnhB (PSAL_029520): ribonuclease HII [K03470; EC 3.1.26.4]
